Pathway: Teichoic acid biosynthesis - Oerskovia sp. KBS0722
KEGG pathway oek00552
Organism: Oerskovia sp. KBS0722 (Prokaryotes > Bacteria > Actinomycetota > Oerskovia)
Projected from a reference pathway through KEGG orthologs, so not all of it need apply to this organism.
Class: Metabolism > Glycan biosynthesis and metabolism

Reactions
  di-trans,poly-cis-Undecaprenyl diphosphate => di-trans,poly-cis-Undecaprenyl phosphate. di-trans,poly-cis-Undecaprenyl diphosphate + H2O <=> di-trans,poly-cis-Undecaprenyl phosphate + Orthophosphate (R05627, EC 3.6.1.27). Catalysed by undecaprenyl-diphosphatase: FFI11_012635.
  UDP-N-acetyl-D-glucosamine + di-trans,poly-cis-Undecaprenyl phosphate => N-Acetyl-alpha-D-glucosaminyl-diphospho-ditrans,octacis-undecaprenol. UDP-N-acetyl-D-glucosamine + di-trans,poly-cis-Undecaprenyl phosphate <=> N-Acetyl-alpha-D-glucosaminyl-diphospho-ditrans,octacis-undecaprenol + UMP (R12859, EC 2.7.8.33). Catalysed by UDP-GlcNAc:undecaprenyl-phosphate/decaprenyl-phosphate GlcNAc-1-phosphate transferase: FFI11_017665.
  CDP-glycerol + 4-O-[(2R)-1-Glycerophospho]-N-acetyl-beta-D-mannosaminyl-(1->4)-N-acetyl-alpha-D-glucosaminyl-diphospho-ditrans,octacis-undecaprenol => PolyGroP-WTA. n CDP-glycerol + 4-O-[(2R)-1-Glycerophospho]-N-acetyl-beta-D-mannosaminyl-(1->4)-N-acetyl-alpha-D-glucosaminyl-diphospho-ditrans,octacis-undecaprenol <=> n CMP + PolyGroP-WTA (R12861, EC 2.7.8.12). Catalysed by CDP-glycerol glycerophosphotransferase: FFI11_000005.
